Organism: Arabidopsis halleri
Source: PlantRegMap
Method: promoter scan with the factor's binding motif, no further support

Genes with the motif in their promoter (251):
Araha.57686s0001, Araha.9206s0004, Araha.8200s0006, Araha.14705s0003, Araha.48233s0001, Araha.3539s0003, Araha.5354s0006, Araha.42727s0001, Araha.18909s0001, Araha.0602s0006, Araha.5942s0001, Araha.3055s0006, Araha.11756s0070, Araha.11756s0006, Araha.16542s0001, Araha.15535s0001, Araha.1682s0009, Araha.1610s0005, Araha.6022s0007, Araha.47291s0003, Araha.1329s0011, Araha.6396s0013, Araha.11104s0003, Araha.2224s0003, Araha.8824s0003,
Araha.2759s0007, Araha.2321s0007, Araha.6310s0001, Araha.7166s0005, Araha.4200s0010, Araha.15429s0005, Araha.27704s0001, Araha.1612s0001, Araha.4361s0002, Araha.2050s0007, Araha.25962s0001, Araha.1635s0003, Araha.5953s0007, Araha.20504s0001, Araha.6847s0002, Araha.12782s0001, Araha.10643s0003, Araha.4558s0001, Araha.18696s0001, Araha.19218s0003, Araha.72358s0001, Araha.12133s0001, Araha.4229s0010, Araha.1744s0011, Araha.31379s0005,
Araha.0802s0001, Araha.14860s0003, Araha.67978s0003, Araha.2769s0005, Araha.23598s0002, Araha.12133s0006, Araha.69271s0001, Araha.10862s0010, Araha.31579s0002, Araha.2050s0005, Araha.1295s0004, Araha.70558s0001, Araha.23269s0001, Araha.27116s0001, Araha.4280s0009, Araha.56816s0001, Araha.8356s0006, Araha.10371s0002, Araha.30096s0001, Araha.11828s0004, Araha.0709s0009, Araha.53598s0001, Araha.6196s0010, Araha.33615s0006, Araha.4747s0016,
Araha.3796s0004, Araha.68937s0001, Araha.72187s0001, Araha.10584s0005, Araha.19845s0009, Araha.12769s0005, Araha.6900s0012, Araha.6424s0001, Araha.9507s0014, Araha.58822s0004, Araha.13695s0002, Araha.19157s0008, Araha.19287s0003, Araha.3403s0033, Araha.38247s0001, Araha.10082s0001, Araha.3415s0002, Araha.71473s0001, Araha.5892s0003, Araha.29758s0001, Araha.14397s0005, Araha.16927s0001, Araha.20236s0003, Araha.1623s0004, Araha.5540s0004,
Araha.2214s0006, Araha.22316s0001, Araha.12520s0005, Araha.3616s0001, Araha.2504s0016, Araha.27966s0002, Araha.35400s0006, Araha.4538s0031, Araha.0687s0008, Araha.25503s0001, Araha.1388s0004, Araha.4425s0012, Araha.14772s0003, Araha.4092s0025, Araha.54378s0002, Araha.5092s0011, Araha.11074s0003, Araha.12632s0016, Araha.3305s0003, Araha.8947s0002, Araha.51965s0002, Araha.1631s0001, Araha.2769s0012, Araha.11756s0415, Araha.24446s0003,
Araha.27748s0003, Araha.25874s0005, Araha.9925s0003, Araha.2880s0002, Araha.4425s0015, Araha.16221s0005, Araha.0253s0008, Araha.1790s0005, Araha.35580s0003, Araha.7999s0004, Araha.10789s0010, Araha.4885s0007, Araha.6022s0010, Araha.0330s0006, Araha.67943s0001, Araha.25099s0006, Araha.14812s0002, Araha.1904s0001, Araha.4931s0005, Araha.8775s0006, Araha.21002s0001, Araha.5131s0008, Araha.9917s0007, Araha.30814s0002, Araha.60997s0001,
Araha.15021s0001, Araha.26377s0002, Araha.5299s0004, Araha.4309s0012, Araha.65941s0001, Araha.12369s0006, Araha.28771s0001, Araha.23368s0018, Araha.1197s0001, Araha.0859s0003, Araha.5204s0013, Araha.6900s0013, Araha.25503s0002, Araha.33521s0001, Araha.9655s0002, Araha.18906s0001, Araha.12648s0001, Araha.3696s0001, Araha.67904s0002, Araha.67978s0002, Araha.2893s0004, Araha.26147s0001, Araha.7305s0003, Araha.4229s0009, Araha.51344s0001,
Araha.7517s0015, Araha.5777s0004, Araha.6243s0002, Araha.10139s0003, Araha.10584s0006, Araha.5714s0006, Araha.14757s0004, Araha.2821s0008, Araha.34799s0002, Araha.2773s0032, Araha.12376s0003, Araha.6152s0005, Araha.12632s0025, Araha.69061s0001, Araha.42531s0003, Araha.2193s0003, Araha.25676s0009, Araha.13331s0001, Araha.0687s0009, Araha.2152s0036, Araha.8269s0002, Araha.5715s0018, Araha.56551s0001, Araha.7025s0004, Araha.1790s0004,
Araha.17342s0001, Araha.12533s0001, Araha.4538s0020, Araha.5099s0004, Araha.11756s0071, Araha.3837s0016, Araha.1545s0018, Araha.8526s0001, Araha.3774s0002, Araha.5259s0010, Araha.11209s0004, Araha.30709s0003, Araha.5131s0006, Araha.15110s0006, Araha.5588s0003, Araha.19845s0010, Araha.12795s0003, Araha.11756s0263, Araha.3969s0004, Araha.4474s0003, Araha.19221s0001, Araha.14380s0004, Araha.10136s0005, Araha.6747s0001, Araha.11097s0006,
Araha.0473s0003, Araha.1503s0011, Araha.24197s0001, Araha.8229s0001, Araha.43167s0001, Araha.33702s0005, Araha.11010s0007, Araha.0018s0020, Araha.0363s0005, Araha.10825s0007, Araha.10976s0006, Araha.51986s0001, Araha.2119s0019, Araha.5749s0003, Araha.36294s0001, Araha.14813s0006, Araha.36669s0003, Araha.5821s0005, Araha.5004s0017, Araha.23444s0003, Araha.0303s0002, Araha.3055s0007, Araha.43506s0001, Araha.21181s0003, Araha.17006s0011,
Araha.29317s0002

Regulon: Araha.9878s0008 targets
